Sealing of the nuclear envelope (NE) by ESCRT-III

Organism: Sus scrofa
Source: Reactome R-SSC-9668328

Inferred computationally, by protein orthology, from the curated human pathway; names of forms and residue numbers follow that pathway's proteins.

Part of: Nuclear Envelope (NE) Reassembly

Evidence (PubMed): 29119545, 27703243

Steps in order:

Reaction 1: CHMP7 binds CC2D1B
Equation: CC2D1B + LEMD2:ESCRT-III:IST1 => LEM2D:ESCRT-III:IST1:CC2D1B
Takes place in: nuclear envelope
Where:
  LEMD2:ESCRT-III:IST1 = complex of IST1, Ghost homologue of LEMD2, ESCRT-III
  ESCRT-III = complex of CHMP3, CHMP7, CHMP2, CHMP6, CHMP4
  CHMP2 = any of CHMP2A, CHMP2B
  CHMP4 = any of CHMP4A, CHMP4B, CHMP4C
  LEM2D:ESCRT-III:IST1:CC2D1B = complex of CC2D1B, LEMD2:ESCRT-III:IST1
Evidence (PubMed): 30513301
Next: step 2

Reaction 2: SPAST (spastin) binds the IST1 subunit of ESCRT-III at the sites of microtubule attachment to chromatin
Equation: Homologues of SPAST [cytosol] + LEM2D:ESCRT-III:IST1:CC2D1B [nuclear envelope] => LEM2D:ESCRT-III:IST1:CC2D1B:SPAST [nuclear envelope]
Where:
  Homologues of SPAST = any of SPAST
  LEM2D:ESCRT-III:IST1:CC2D1B:SPAST = complex of Homologues of SPAST, LEM2D:ESCRT-III:IST1:CC2D1B
Evidence (PubMed): 26040712
Next: step 4, step 3

Reaction 3: SPAST (spastin) mediates the severing of microtubules at chromosome attachment sites
Equation: Microtubule + H2O + ATP => ADP + 13 alpha-beta tubulin dimer + Pi
Takes place in: cytosol
Catalysed by: LEM2D:ESCRT-III:IST1:CC2D1B:SPAST [nuclear envelope], microtubule severing ATPase activity (active unit: Homologues of SPAST) (EC 5.6.1.1)
Where:
  Microtubule = complex of 13 Microtubule protofilament
  alpha-beta tubulin dimer = complex of alpha-tubulin:GTP, beta-tubulin:GDP
  alpha-tubulin:GTP = complex of alpha-tubulin, GTP
  alpha-tubulin = any of TUBA1A, TUBA1B, LOC100127131, TUBA3C/3D, TUBA3C (TUBA3D), TUBA4A, TUBA8, TUBAL3
  TUBA3C/3D = any of TUBA3C (TUBA3D), LOC100510930
  beta-tubulin:GDP = complex of GDP, beta-tubulin
  beta-tubulin = any of TUBB3, TUBB4B, TUBB2A, TUBB1, TUBB6
Evidence (PubMed): 30513301, 26040712
Next: step 4

Reaction 4: VPS4 binds ESCRT-III assemblies at nuclear envelope (NE) fenestrations
Equation: VPS4A [cytosol] + LEM2D:ESCRT-III:IST1:CC2D1B:SPAST [nuclear envelope] => LEM2D:ESCRT-III:IST1:CC2D1B:SPAST:VPS4A [nuclear envelope]
Where:
  LEM2D:ESCRT-III:IST1:CC2D1B:SPAST:VPS4A = complex of VPS4A, LEM2D:ESCRT-III:IST1:CC2D1B:SPAST
Evidence (PubMed): 26040712

Genes (25): CC2D1B, CHMP2A, CHMP2B, CHMP3, CHMP4A, CHMP4B, CHMP4C, CHMP6, CHMP7, IST1, LOC100127131, LOC100510930, SPAST, TUBA1A, TUBA1B, TUBA3D, TUBA4A, TUBA8, TUBAL3, TUBB1, TUBB2A, TUBB3, TUBB4B, TUBB6, VPS4A